Organism: Streptomyces armeniacus. Proteins placed by automatic annotation (unreviewed entries).

Member: maltokinase (EC 2.7.1.175). Genes: DVA86_16965 (A0A345XR31)
  D-maltose + ATP = alpha-maltose 1-phosphate + ADP + H(+) [RHEA:31915]
Other members. Genes: glgB (DVA86_16970, A0A345Y0I3)

Pathway: glycogen biosynthesis (glycan biosynthesis) in Streptomyces armeniacus.
